Pathway: One carbon pool by folate - Streptomyces laculatispora
KEGG pathway slai00670
Organism: Streptomyces laculatispora (Prokaryotes > Bacteria > Actinomycetota > Streptomyces)
Projected from a reference pathway through KEGG orthologs, so not all of it need apply to this organism.
Only part of this genome's gene assignments is listed here.
Class: Metabolism > Metabolism of cofactors and vitamins

[Methionine degradation (module M00035, partly present)]
(1) L-Methionine => S-Adenosyl-L-methionine. Orthophosphate + Diphosphate + S-Adenosyl-L-methionine <=> ATP + L-Methionine + H2O (R00177, EC 2.5.1.6). Catalysed by S-adenosylmethionine synthetase: metK (P8A22_32670).
(2) S-Adenosyl-L-methionine => S-Adenosyl-L-homocysteine. S-Adenosyl-L-methionine + DNA cytosine <=> S-Adenosyl-L-homocysteine + 5-Methylcytosine in DNA (R04858, EC 2.1.1.37). Catalysed by DNA (cytosine-5)-methyltransferase 1: dcm (P8A22_24980).
(3) S-Adenosyl-L-homocysteine => L-Homocysteine. S-Adenosyl-L-homocysteine + H2O <=> Adenosine + L-Homocysteine (R00192, EC 3.13.2.1). Catalysed by adenosylhomocysteinase: ahcY (P8A22_24130).
(4) L-Serine + L-Homocysteine => L-Cystathionine. Reaction R01290.

[Further reactions]
* Tetrahydrofolate <=> 5,10-Methylenetetrahydrofolate. 5,10-Methylenetetrahydrofolate + Glycine + H2O <=> Tetrahydrofolate + L-Serine (R00945, EC 2.1.2.1). Catalysed by glycine hydroxymethyltransferase: glyA (P8A22_11260), glyA (P8A22_11975).
* 5-Methyltetrahydrofolate <=> Tetrahydrofolate. 5-Methyltetrahydrofolate + L-Homocysteine <=> Tetrahydrofolate + L-Methionine (R00946, EC 2.1.1.13). Catalysed by 5-methyltetrahydrofolate--homocysteine methyltransferase: metH (P8A22_31590).
* Tetrahydrofolate <=> 5,10-Methylenetetrahydrofolate. [Protein]-S8-aminomethyldihydrolipoyllysine + Tetrahydrofolate <=> Dihydrolipoylprotein + 5,10-Methylenetetrahydrofolate + Ammonia (R04125, EC 2.1.2.10). Catalysed by glycine cleavage system T protein (aminomethyltransferase): gcvT (P8A22_11250).
* 5,10-Methylenetetrahydrofolate <=> Tetrahydrofolate. 5,10-Methylenetetrahydrofolate + dUMP + NADPH + H+ <=> Tetrahydrofolate + dTMP + NADP+ (R06613, EC 2.1.1.148). Catalysed by thymidylate synthase (FAD): thyX (P8A22_09845).
* 5,10-Methenyltetrahydrofolate => Folinic acid. Folinic acid <=> 5,10-Methenyltetrahydrofolate + H2O (R02300, EC 2.1.2.10). Catalysed by glycine cleavage system T protein (aminomethyltransferase): gcvT.
* 5,10-Methenyltetrahydrofolate => Tetrahydrofolate. 5'-Phosphoribosylglycinamide + 5,10-Methenyltetrahydrofolate + H2O <=> 5'-Phosphoribosyl-N-formylglycinamide + Tetrahydrofolate (R04326, EC 2.1.2.2). Catalysed by phosphoribosylglycinamide formyltransferase 1: purN (P8A22_14960).
* 10-Formyltetrahydrofolate => Tetrahydrofolate. 10-Formyltetrahydrofolate + H2O <=> Formate + Tetrahydrofolate (R00944, EC 3.5.1.10). Catalysed by formyltetrahydrofolate deformylase: purU (P8A22_16630).
* 10-Formyltetrahydrofolate <=> Tetrahydrofolate. 10-Formyltetrahydrofolate + 5'-Phosphoribosylglycinamide <=> Tetrahydrofolate + 5'-Phosphoribosyl-N-formylglycinamide (R04325, EC 2.1.2.2). Catalysed by phosphoribosylglycinamide formyltransferase 1: purN.
* 10-Formyltetrahydrofolate <=> Tetrahydrofolate. 10-Formyltetrahydrofolate + 1-(5'-Phosphoribosyl)-5-amino-4-imidazolecarboxamide <=> Tetrahydrofolate + 1-(5'-Phosphoribosyl)-5-formamido-4-imidazolecarboxamide (R04560, EC 2.1.2.3). Catalysed by phosphoribosylaminoimidazolecarboxamide formyltransferase / IMP cyclohydrolase: purH (P8A22_14955).
* L-Homocysteine => L-Methionine. S-Methyl-L-methionine + L-Homocysteine <=> 2 L-Methionine (R11063, EC 2.1.1.10). Catalysed by homocysteine S-methyltransferase: mmuM (P8A22_08325).

[Other genes on the map]
* gcvP (P8A22_33210): glycine cleavage system P protein (glycine dehydrogenase) [K00281; EC 1.4.4.2]
* lpdA (P8A22_28335): dihydrolipoyl dehydrogenase [K00382; EC 1.8.1.4]
* gcvH (P8A22_11255): glycine cleavage system H protein [K02437]

[Modules complete in this genome]
* Glycine cleavage system (M00621)
